Lipoprotein biosynthesis (diacylglyceryl transfer) in Paraburkholderia ginsengisoli

Class: Protein modification. Proteins placed by automatic annotation (unreviewed entries).

Member: phosphatidylglycerol--prolipoprotein diacylglyceryl transferase (EC 2.5.1.145). Genes: lgt (I6I06_08080, A0A7T4T9V4)
  L-cysteinyl-[prolipoprotein] + a 1,2-diacyl-sn-glycero-3-phospho-(1'-sn-glycerol) = an S-1,2-diacyl-sn-glyceryl-L-cysteinyl-[prolipoprotein] + sn-glycerol 1-phosphate + H(+) [RHEA:56712]
